AMP biosynthesis via de novo pathway in Atta colombica

Class: Purine metabolism. Proteins placed by automatic annotation (unreviewed entries).

Sub-pathway: AMP from IMP
Step 1 of 2: adenylosuccinate synthase (EC 6.3.4.4). Genes: ALC53_10090 (A0A151I0Q4)
  IMP + L-aspartate + GTP = N(6)-(1,2-dicarboxyethyl)-AMP + GDP + phosphate + 2 H(+) [RHEA:15753]
Step 2 of 2: adenylosuccinate lyase (EC 4.3.2.2). Genes: ALC53_04422 (A0A195BLA0)
  (2S)-2-[5-amino-1-(5-phospho-beta-D-ribosyl)imidazole-4-carboxamido]succinate = 5-amino-1-(5-phospho-beta-D-ribosyl)imidazole-4-carboxamide + fumarate [RHEA:23920]
  N(6)-(1,2-dicarboxyethyl)-AMP = fumarate + AMP [RHEA:16853]
